Pathway: Lysine biosynthesis - Salinispira pacifica
KEGG pathway slr00300
Organism: Salinispira pacifica (Prokaryotes > Bacteria > Spirochaetota > Salinispira)
The steps and any description are KEGG's general ones. This genome's genes are matched to them by orthology.
Class: Metabolism > Amino acid metabolism

[Lysine biosynthesis, DAP aminotransferase pathway, aspartate => lysine (module M00527, partly present)]
1) L-Aspartate => 4-Phospho-L-aspartate. ATP + L-Aspartate <=> ADP + 4-Phospho-L-aspartate (R00480, EC 2.7.2.4). Catalysed by aspartate kinase: L21SP2_0924, L21SP2_2137; bifunctional aspartokinase / homoserine dehydrogenase 1: L21SP2_0072.
2) 4-Phospho-L-aspartate => L-Aspartate 4-semialdehyde. L-Aspartate 4-semialdehyde + Orthophosphate + NADP+ <=> 4-Phospho-L-aspartate + NADPH + H+ (R02291, EC 1.2.1.11). Catalysed by aspartate-semialdehyde dehydrogenase: L21SP2_0925.
3) L-Aspartate 4-semialdehyde => (2S,4S)-4-Hydroxy-2,3,4,5-tetrahydrodipicolinate. L-Aspartate 4-semialdehyde + Pyruvate <=> (2S,4S)-4-Hydroxy-2,3,4,5-tetrahydrodipicolinate + H2O (R10147, EC 4.3.3.7). Catalysed by 4-hydroxy-tetrahydrodipicolinate synthase: L21SP2_1125.
4) (2S,4S)-4-Hydroxy-2,3,4,5-tetrahydrodipicolinate => 2,3,4,5-Tetrahydrodipicolinate. 2,3,4,5-Tetrahydrodipicolinate + NAD+ + H2O <=> (2S,4S)-4-Hydroxy-2,3,4,5-tetrahydrodipicolinate + NADH + H+ (R04198, EC 1.17.1.8). Catalysed by 4-hydroxy-tetrahydrodipicolinate reductase: L21SP2_1126. Alternatively: 2,3,4,5-Tetrahydrodipicolinate + NADP+ + H2O <=> (2S,4S)-4-Hydroxy-2,3,4,5-tetrahydrodipicolinate + NADPH + H+ (R04199, EC 1.17.1.8). Catalysed by 4-hydroxy-tetrahydrodipicolinate reductase: L21SP2_1126.
5) 2,3,4,5-Tetrahydrodipicolinate <=> LL-2,6-Diaminoheptanedioate. LL-2,6-Diaminoheptanedioate + 2-Oxoglutarate <=> 2,3,4,5-Tetrahydrodipicolinate + L-Glutamate + H2O (R07613, EC 2.6.1.83). Catalysed by LL-diaminopimelate aminotransferase: L21SP2_1960.
6) LL-2,6-Diaminoheptanedioate <=> meso-2,6-Diaminoheptanedioate. Reaction R02735. No gene is listed for this step.
7) meso-2,6-Diaminoheptanedioate => L-Lysine. meso-2,6-Diaminoheptanedioate <=> L-Lysine + CO2 (R00451, EC 4.1.1.20). Catalysed by diaminopimelate decarboxylase: L21SP2_0015.

[Further reactions]
  N-Succinyl-2-L-amino-6-oxoheptanedioate <=> N-Succinyl-LL-2,6-diaminoheptanedioate. N-Succinyl-LL-2,6-diaminoheptanedioate + 2-Oxoglutarate <=> N-Succinyl-2-L-amino-6-oxoheptanedioate + L-Glutamate (R04475, EC 2.6.1.17). Catalysed by acetylornithine/N-succinyldiaminopimelate aminotransferase: L21SP2_3028.
  meso-2,6-Diaminoheptanedioate => UDP-N-acetylmuramoyl-L-alanyl-gamma-D-glutamyl-meso-2,6-diaminopimelate. ATP + UDP-N-acetylmuramoyl-L-alanyl-D-glutamate + meso-2,6-Diaminoheptanedioate <=> ADP + Orthophosphate + UDP-N-acetylmuramoyl-L-alanyl-gamma-D-glutamyl-meso-2,6-diaminopimelate (R02788, EC 6.3.2.13). Catalysed by UDP-N-acetylmuramoyl-L-alanyl-D-glutamate--2,6-diaminopimelate ligase: L21SP2_1596.
  UDP-N-acetylmuramoyl-L-alanyl-gamma-D-glutamyl-meso-2,6-diaminopimelate => UDP-N-acetylmuramoyl-L-alanyl-D-glutamyl-6-carboxy-L-lysyl-D-alanyl-D-alanine. ATP + UDP-N-acetylmuramoyl-L-alanyl-gamma-D-glutamyl-meso-2,6-diaminopimelate + D-Alanyl-D-alanine <=> ADP + Orthophosphate + UDP-N-acetylmuramoyl-L-alanyl-D-glutamyl-6-carboxy-L-lysyl-D-alanyl-D-alanine (R04617, EC 6.3.2.10). Catalysed by UDP-N-acetylmuramoyl-tripeptide--D-alanyl-D-alanine ligase: L21SP2_1157.
  L-Homoserine <=> L-Aspartate 4-semialdehyde. L-Homoserine + NAD+ <=> L-Aspartate 4-semialdehyde + NADH + H+ (R01773, EC 1.1.1.3). Catalysed by homoserine dehydrogenase: L21SP2_0207; bifunctional aspartokinase / homoserine dehydrogenase 1: L21SP2_0072.
  L-Homoserine <=> L-Aspartate 4-semialdehyde. L-Homoserine + NADP+ <=> L-Aspartate 4-semialdehyde + NADPH + H+ (R01775, EC 1.1.1.3). Catalysed by homoserine dehydrogenase: L21SP2_0207; bifunctional aspartokinase / homoserine dehydrogenase 1: L21SP2_0072.
